Fructose and mannose metabolism in Bacteroides xylanisolvens ERR2230097
Subsystem of AGORA2 Bacteroides xylanisolvens ERR2230097, a genome-scale metabolic model of Bacteroides xylanisolvens ERR2230097, version 2.01. It holds 19 reactions and 28 genes.

1. D-Fructose 1-Phosphate D-Glyceraldehyde-3-Phosphate-Lyase, EC 4.1.2.13
   D-Fructose 1-phosphate <-> Dihydroxyacetone phosphate + D-Glyceraldehyde  (cytosol)
   Genes: ERR2230097.contigs.RAST.CDS.2399
   Rhea 30854; KEGG R02568; MetaNetX MNXR99460

2. L-fuculose 1-phosphate aldolase, EC 4.1.2.17
   L-Fuculose 1-phosphate <-> Dihydroxyacetone phosphate + (S)-lactaldehyde  (cytosol)
   Genes: ERR2230097.contigs.RAST.CDS.4963
   MetaNetX MNXR82812

3. Rhamnulose-1-phosphate aldolase, EC 4.1.2.19
   L-Rhamnulose 1-phosphate <-> Dihydroxyacetone phosphate + (S)-lactaldehyde  (cytosol)
   Genes: ERR2230097.contigs.RAST.CDS.2745
   MetaNetX MNXR84117

4. L-fucose isomerase, EC 5.3.1.25
   L-fucose <-> L-fuculose  (cytosol)
   Genes: ERR2230097.contigs.RAST.CDS.4962
   MetaNetX MNXR2192

5. L-fuculokinase, EC 2.7.1.51
   ATP + L-fuculose -> ADP + L-Fuculose 1-phosphate + H+  (cytosol)
   Genes: ERR2230097.contigs.RAST.CDS.4964
   MetaNetX MNXR2193

6. Hexokinase (D-Mannose:ATP), EC 2.7.1.1, 2.7.1.7
   ATP + D-Mannose -> ADP + H+ + D-Mannose 6-phosphate  (cytosol)
   Rhea 11031; KEGG R01326; MetaNetX MNXR95795

7. Mannose-6-Phosphate Isomerase, EC 5.3.1.8
   D-Mannose 6-phosphate <-> D-Fructose 6-phosphate  (cytosol)
   Genes: ERR2230097.contigs.RAST.CDS.2296 or ERR2230097.contigs.RAST.CDS.1916
   KEGG R01819; MetaNetX MNXR101382

8. Phosphomannomutase, EC 5.4.2.8
   D-Mannose 1-phosphate <-> D-Mannose 6-phosphate  (cytosol)
   Genes: ERR2230097.contigs.RAST.CDS.2466
   Rhea 11143; KEGG R01818; MetaNetX MNXR101729

9. Mannose-1-Phosphate Guanylyltransferase (GDP), EC 2.7.7.22
   GDP + H+ + D-Mannose 1-phosphate -> GDP-alpha-D-mannose(2-) + phosphate  (cytosol)
   Genes: ERR2230097.contigs.RAST.CDS.4870 or ERR2230097.contigs.RAST.CDS.1436
   Rhea 12908; KEGG R00883; MetaNetX MNXR101376

10. GDP-D-Mannose Dehydratase, EC 4.2.1.47
   GDP-alpha-D-mannose(2-) -> GDP-4-dehydro-6-deoxy-alpha-D-mannose(2-) + H2O  (cytosol)
   Genes: ERR2230097.contigs.RAST.CDS.529
   Rhea 23823; KEGG R00888; MetaNetX MNXR100377

11. GDP-L-Fucose Synthase, EC 1.1.1.271
   GDP-4-dehydro-6-deoxy-alpha-D-mannose(2-) + H+ + NADPH -> GDP-L-fucose(2-) + NADP+  (cytosol)
   Genes: ERR2230097.contigs.RAST.CDS.528
   Rhea 18888; KEGG R05692; MetaNetX MNXR100108

12. Alpha-galactosidase (EC 3.2.1.22)
   H2O + mannotriose (beta-1,4) <-> D-Galactose + Melibiose  (cytosol)
   Genes: ERR2230097.contigs.RAST.CDS.3688 or ERR2230097.contigs.RAST.CDS.3690 or ERR2230097.contigs.RAST.CDS.1099 or ERR2230097.contigs.RAST.CDS.3691 or ERR2230097.contigs.RAST.CDS.3477 or ERR2230097.contigs.RAST.CDS.4185 or ERR2230097.contigs.RAST.CDS.5001 or ERR2230097.contigs.RAST.CDS.5014
   MetaNetX MNXR79744

13. D-mannitol dehydrogenase, EC 1.1.1.67, 1.1.1.11
   D-Mannitol + NAD+ <-> D-Fructose + H+ + NADH  (cytosol)
   Genes: ERR2230097.contigs.RAST.CDS.3450
   MetaNetX MNXR79224

14. Hexokinase (D-Fructose:ATP), EC 2.7.1.1, 2.7.1.4
   ATP + D-Fructose -> ADP + D-Fructose 6-phosphate + H+  (cytosol)
   Genes: ERR2230097.contigs.RAST.CDS.3772 or ERR2230097.contigs.RAST.CDS.3447 or ERR2230097.contigs.RAST.CDS.2136
   KEGG R00867; MetaNetX MNXR100614

15. D-psicose 3-epimerase
   D-Psicose <-> D-Fructose  (cytosol)

16. xylose isomerase, EC 5.3.1.5
   D-glucose <-> D-Fructose  (cytosol)
   Genes: ERR2230097.contigs.RAST.CDS.558
   MetaNetX MNXR93649

17. L-rhamnose isomerase, EC 5.3.1.14
   L-Rhamnose <-> L-Rhamnulose  (cytosol)
   Genes: ERR2230097.contigs.RAST.CDS.2747
   MetaNetX MNXR4630

18. rhamnulokinase, EC 2.7.1.5
   ATP + L-Rhamnulose -> ADP + H+ + L-Rhamnulose 1-phosphate  (cytosol)
   Genes: ERR2230097.contigs.RAST.CDS.2748
   MetaNetX MNXR4631

19. D-Sorbitol Dehydrogenase (D-Fructose Producing), EC 1.1.1.14, 1.1.1.15
   NAD+ + D-glucitol -> D-Fructose + H+ + NADH  (cytosol)
   Genes: ERR2230097.contigs.RAST.CDS.4697
   KEGG R00875; MetaNetX MNXR104283